Organism: Crossiella cryophila. Proteins placed by automatic annotation (unreviewed entries).

Sub-pathway: D-alanine from L-alanine
Step 1 of 1: alanine racemase (EC 5.1.1.1). Genes: HNR67_000399 (A0A7W7C6G9)
  L-alanine = D-alanine [RHEA:20249]

Pathway: D-alanine biosynthesis (amino-acid biosynthesis) in Crossiella cryophila.
